NAD de novo biosynthesis IV (anaerobic) in Globisporangium ultimum
Subsystem of 16bestgem Pythium ultimum, a genome-scale metabolic model of Globisporangium ultimum. It holds 6 reactions and 9 genes.

1. L-aspartate : fumarate oxidoreductase (deaminating)
   L-aspartate + fumarate => H+ + 2-iminosuccinate + succinate  (cytosol)
   Genes: PYU1_T002824

2. quinolinate synthase
   2-iminosuccinate + glycerone phosphate => quinolinate + 2 H2O + phosphate  (cytosol)
   Genes: PYU1_T010788

3. Nicotinate-nucleotide:pyrophosphate phosphoribosyltransferase
   5-phospho-α-D-ribose 1-diphosphate + quinolinate + 2 H+ => β-nicotinate D-ribonucleotide + diphosphate + CO2  (cytosol)
   Genes: (PYU1_T012164) or (PYU1_T006073)

4. ATP:nicotinamide-nucleotide adenylyltransferase
   β-nicotinate D-ribonucleotide + ATP + H+ => nicotinate adenine dinucleotide + diphosphate  (cytosol)
   Genes: (PYU1_T013556) or (PYU1_T001915) or (PYU1_T012704)

5. Deamido-NAD+:L-glutamine amido-ligase (AMP-forming)
   ATP + nicotinate adenine dinucleotide + L-glutamine + H2O => H+ + L-glutamate + AMP + diphosphate + NAD+  (cytosol)
   Genes: PYU1_T005244 and PYU1_T012707

6. NAD+ synthase
   ammonium + ATP + nicotinate adenine dinucleotide => H+ + AMP + diphosphate + NAD+  (cytosol)
   Genes: PYU1_T005244 and PYU1_T012707

Genes: PYU1_T005244, PYU1_T012707, PYU1_T013556, PYU1_T001915, PYU1_T012704, PYU1_T010788, PYU1_T012164, PYU1_T006073, PYU1_T002824